# beta-Lactam resistance - Thermodesulfobacterium commune
KEGG pathway tcm01501
Organism: Thermodesulfobacterium commune (Prokaryotes > Bacteria > Thermodesulfobacteriota > Thermodesulfobacterium)
Projected from a reference pathway through KEGG orthologs, so not all of it need apply to this organism.
Class: Human Diseases > Drug resistance: antimicrobial

The beta-lactam antibiotics are the most widely used group of antibiotics, which exert their effect by interfering with the structural crosslinking of peptidoglycans in bacterial cell walls. Over the past decades, a rapid increase in the number of beta-lactam-resistant clinical isolates is observed. Bacterial resistance to beta-lactam antibiotics can be achieved by any of the following strategies: producing inactivating enzymes called beta-lactamases, altering the beta-lactam targets of penicillin-binding proteins (PBPs), reducing transport of beta-lactams into the periplasmic space via changes in porins, and using the mechanisms for exclusion of beta-lactams by way of efflux pumps. Resistance may result from intrinsic properties of organisms, through gene mutations, and through plasmid- and transposon-specified genes.

Interactions and regulation (reference wiring, genes placed by orthology)
* beta-Lactam antibiotics inhibits the complex of HL41_01770 [acrB] + HL41_01765 [acrA] + HL41_03185 [tolC]/HL41_01775 [oprM].
* beta-Lactam antibiotics indirectly activates HL41_05800 [ampG].
* HL41_05800 [ampG] indirectly activates HL41_06800 [nagZ].

Genes
* HL41_05800: hypothetical protein [K08218]
* HL41_06800: hypothetical protein [K01207; EC 3.2.1.52]
* HL41_01765: hypothetical protein [K03585]
* HL41_01770: RND transporter [K18138]
* HL41_01775: hypothetical protein [K18139]
* HL41_03185: hypothetical protein [K12340]
